# Glycolysis / Gluconeogenesis - Aminipila luticellarii
KEGG pathway amij00010
Organism: Aminipila luticellarii (Prokaryotes > Bacteria > Clostridia > Aminipila)
Projected from a reference pathway through KEGG orthologs, so not all of it need apply to this organism.
Class: Metabolism > Carbohydrate metabolism

Glycolysis is the process of converting glucose into pyruvate and generating small amounts of ATP (energy) and NADH (reducing power). It is a central pathway that produces important precursor metabolites: six-carbon compounds of glucose-6P and fructose-6P and three-carbon compounds of glycerone-P, glyceraldehyde-3P, glycerate-3P, phosphoenolpyruvate, and pyruvate. Acetyl-CoA, another important precursor metabolite, is produced by oxidative decarboxylation of pyruvate. When the enzyme genes of this pathway are examined in completely sequenced genomes, the reaction steps of three-carbon compounds from glycerone-P to pyruvate form a conserved core module, which is found in almost all organisms and which sometimes contains operon structures in bacterial genomes. Gluconeogenesis is a synthesis pathway of glucose from noncarbohydrate precursors. It is essentially a reversal of glycolysis with minor variations of alternative paths.

Gluconeogenesis, oxaloacetate => fructose-6P (module M00003, complete in this genome):
1) Oxaloacetate => Phosphoenolpyruvate. ATP + Oxaloacetate <=> ADP + Phosphoenolpyruvate + CO2 (R00341, EC 4.1.1.49). Catalysed by phosphoenolpyruvate carboxykinase (ATP): EQM06_12430.
2) Phosphoenolpyruvate <=> 2-Phospho-D-glycerate. 2-Phospho-D-glycerate <=> Phosphoenolpyruvate + H2O (R00658, EC 4.2.1.11). Catalysed by enolase 1/2/3: EQM06_08295.
3) 2-Phospho-D-glycerate <=> 3-Phospho-D-glycerate (R01518, EC 5.4.2.12). Catalysed by 2,3-bisphosphoglycerate-independent phosphoglycerate mutase: EQM06_04095; 2,3-bisphosphoglycerate-independent phosphoglycerate mutase: EQM06_01375.
4) 3-Phospho-D-glycerate <=> 3-Phospho-D-glyceroyl phosphate. ATP + 3-Phospho-D-glycerate <=> ADP + 3-Phospho-D-glyceroyl phosphate (R01512, EC 2.7.2.3). Catalysed by phosphoglycerate kinase: EQM06_08305.
5) 3-Phospho-D-glyceroyl phosphate <=> D-Glyceraldehyde 3-phosphate. D-Glyceraldehyde 3-phosphate + Orthophosphate + NAD+ <=> 3-Phospho-D-glyceroyl phosphate + NADH + H+ (R01061, EC 1.2.1.12). Catalysed by glyceraldehyde 3-phosphate dehydrogenase (phosphorylating): gap (EQM06_08310), gap (EQM06_08355).
6) D-Glyceraldehyde 3-phosphate <=> Glycerone phosphate (R01015, EC 5.3.1.1). Catalysed by triosephosphate isomerase (TIM): EQM06_08300.
7) Glycerone phosphate + D-Glyceraldehyde 3-phosphate <=> D-Fructose 1,6-bisphosphate. D-Fructose 1,6-bisphosphate <=> Glycerone phosphate + D-Glyceraldehyde 3-phosphate (R01068, EC 4.1.2.13). Catalysed by fructose-bisphosphate aldolase, class II: fba (EQM06_09820).
8) D-Fructose 1,6-bisphosphate => D-Fructose 6-phosphate. D-Fructose 1,6-bisphosphate + H2O <=> D-Fructose 6-phosphate + Orthophosphate (R00762, EC 3.1.3.11). Catalysed by fructose-1,6-bisphosphatase III: EQM06_02385.

Glycolysis (Embden-Meyerhof pathway), glucose => pyruvate (module M00001, partly present):
1) alpha-D-Glucose => alpha-D-Glucose 6-phosphate. Reaction R01786 or R02189 or R09085. No gene is listed for this step.
2) alpha-D-Glucose 6-phosphate <=> D-Fructose 6-phosphate (R13199, EC 5.3.1.9). Catalysed by glucose-6-phosphate isomerase: EQM06_01085.
3) D-Fructose 6-phosphate => D-Fructose 1,6-bisphosphate. ATP + D-Fructose 6-phosphate <=> ADP + D-Fructose 1,6-bisphosphate (R00756, EC 2.7.1.11). Catalysed by 6-phosphofructokinase 1: pfkA (EQM06_08410).
4) D-Fructose 1,6-bisphosphate <=> Glycerone phosphate + D-Glyceraldehyde 3-phosphate. Reaction R01068 (fba), as in step 7 of module M00003.
5) Glycerone phosphate <=> D-Glyceraldehyde 3-phosphate. Reaction R01015 (EQM06_08300), as in step 6 of module M00003.
6) D-Glyceraldehyde 3-phosphate <=> 3-Phospho-D-glyceroyl phosphate. Reaction R01061 (gap), as in step 5 of module M00003.
7) 3-Phospho-D-glyceroyl phosphate <=> 3-Phospho-D-glycerate. Reaction R01512 (EQM06_08305), as in step 4 of module M00003.
8) 3-Phospho-D-glycerate <=> 2-Phospho-D-glycerate. Reaction R01518 (EQM06_04095, EQM06_01375), as in step 3 of module M00003.
9) 2-Phospho-D-glycerate <=> Phosphoenolpyruvate. Reaction R00658 (EQM06_08295), as in step 2 of module M00003.
10) Phosphoenolpyruvate => Pyruvate. ATP + Pyruvate <=> ADP + Phosphoenolpyruvate (R00200, EC 2.7.1.40). Catalysed by pyruvate kinase: pyk (EQM06_12190).

Further reactions:
* Pyruvate <=> Acetyl-CoA. 2 Reduced ferredoxin + Acetyl-CoA + CO2 + 2 H+ <=> 2 Oxidized ferredoxin + Pyruvate + CoA (R01196, EC 1.2.7.1). Catalysed by pyruvate ferredoxin oxidoreductase alpha subunit: porA (EQM06_07025); pyruvate ferredoxin oxidoreductase beta subunit: EQM06_07020; pyruvate ferredoxin oxidoreductase delta subunit: EQM06_07030; pyruvate ferredoxin oxidoreductase gamma subunit: EQM06_07035; pyruvate-ferredoxin/flavodoxin oxidoreductase: nifJ (EQM06_01975), nifJ (EQM06_05845), nifJ (EQM06_09885).
* alpha-D-Glucose 6-phosphate <=> beta-D-Glucose 6-phosphate (R02739, EC 5.3.1.9). Catalysed by glucose-6-phosphate isomerase: EQM06_01085.
* alpha-D-Glucose 6-phosphate <=> beta-D-Fructose 6-phosphate (R02740, EC 5.3.1.9). Catalysed by glucose-6-phosphate isomerase: EQM06_01085.
* Pyruvate <=> Phosphoenolpyruvate. ATP + Pyruvate + Orthophosphate <=> AMP + Phosphoenolpyruvate + Diphosphate (R00206, EC 2.7.9.1). Catalysed by pyruvate, orthophosphate dikinase: EQM06_05400.
* Acetaldehyde <=> Acetate. Acetaldehyde + NAD+ + H2O <=> Acetate + NADH + H+ (R00710, EC 1.2.1.3). Catalysed by aldehyde dehydrogenase (NAD+): EQM06_07530.
* (S)-Lactate <=> Pyruvate. (S)-Lactate + NAD+ <=> Pyruvate + NADH + H+ (R00703, EC 1.1.1.27). Catalysed by L-lactate dehydrogenase: EQM06_04780.
* D-Glucose 1-phosphate <=> alpha-D-Glucose 6-phosphate (R00959, EC 5.4.2.2). Catalysed by phosphoglucomutase: EQM06_00810.

Compounds on the reference map, across all species:
Pyruvate; Acetyl-CoA; D-Glucose; Acetate; Oxaloacetate; Thiamin diphosphate; Phosphoenolpyruvate; Acetaldehyde; D-Fructose 6-phosphate; D-Glucose 1-phosphate; Glycerone phosphate; D-Glyceraldehyde 3-phosphate; (S)-Lactate; 3-Phospho-D-glycerate; beta-D-Glucose; 3-Phospho-D-glyceroyl phosphate; alpha-D-Glucose; D-Fructose 1,6-bisphosphate; Ethanol; 2-Phospho-D-glycerate; alpha-D-Glucose 6-phosphate; 2,3-Bisphospho-D-glycerate; beta-D-Glucose 6-phosphate; Salicin; 2-(alpha-Hydroxyethyl)thiamine diphosphate; Arbutin; Arbutin 6-phosphate; Salicin 6-phosphate; Enzyme N6-(lipoyl)lysine; Enzyme N6-(dihydrolipoyl)lysine; [Dihydrolipoyllysine-residue acetyltransferase] S-acetyldihydrolipoyllysine

Modules complete in this genome:
* Glycolysis, core module involving three-carbon compounds (M00002)
* Gluconeogenesis, oxaloacetate => fructose-6P (M00003)
* Pyruvate oxidation, pyruvate => acetyl-CoA (M00307)

Related pathways:
* Citrate cycle (TCA cycle); Pentose phosphate pathway; Starch and sucrose metabolism; Pyruvate metabolism; Propanoate metabolism; Carbon fixation by Calvin cycle
